GMP biosynthesis in Peptoniphilus asaccharolyticus DSM 20463

Class: Purine metabolism. Proteins placed by automatic annotation (unreviewed entries).

Sub-pathway: GMP from XMP (L-Gln route)
Step 1 of 1: GMP synthase (glutamine-hydrolyzing) (EC 6.3.5.2). Genes: guaA (SAMN00017477_1758, A0A1W1VDV4)
  XMP + L-glutamine + ATP + H2O = GMP + L-glutamate + AMP + diphosphate + 2 H(+) [RHEA:11680]
